Carbohydrates and related molecules in Rouxiella chamberiensis 130333
Subsystem of EMBL GEMs Rouxiella chamberiensis 130333, a genome-scale metabolic model of Rouxiella chamberiensis 130333. It holds 8 reactions and 4 genes.
The model file names no subsystems; reactions are grouped by the subsystem or pathway that their identifiers have in BiGG, VMH, KEGG or MetaCyc, so a group may be only a fragment of its pathway.

1. Aldehyde dehydrogenase  propanal  NAD
   H2O + NAD+ + Propanal => 2 H+ + NADH + Propionate (n-C3:0)  (cytosol)
   Genes: WP_045047981.1

2. Aldehyde dehydrogenase  aminoacetaldehyde  NAD
   H2O + NAD+ + Aminoacetaldehyde => Glycine + H+ + NADH  (cytosol)
   Genes: WP_045047981.1

3. Aldehyde dehydrogenase  hexanal  NAD, EC 1.2.1.3, 1.2.1.36, 1.2.1.48
   H2O + NAD+ + Hexanal => 2 H+ + Hexanoate (n-C6:0) + NADH  (cytosol)
   Genes: WP_045047981.1

4. Beta glucosidase  cellobiose, EC 3.2.1.21, 3.2.1.74
   H2O + Cellobiose => 2 D-Glucose  (extracellular space)
   Genes: WP_045049331.1

5. Beta glucosidase  methyl alpha D glucoside, EC 3.2.1.21
   H2O + Alpha Methyl D glucoside => D-Glucose + Methanol  (extracellular space)
   Genes: WP_045049331.1

6. Beta glucosidase, EC 3.2.1.21
   H2O + Beta Methylglucoside => D-Glucose + Methanol  (extracellular space)
   Genes: WP_045049331.1

7. FORAMD, EC 3.5.1.49
   H2O + Formamide => Formate + Ammonium  (cytosol)
   Genes: WP_045049395.1

8. Tartrate decarboxylase, EC 4.1.1.73
   H+ + L-tartrate => CO2 + (R)-Glycerate  (cytosol)
   Genes: WP_045046945.1